RNA biosynthesis > transcriptional regulation > bZIP  transcription factor superfamily > TGA transcription factor activity
Sequoiadendron giganteum, MapMan bin assignment (PLAZA 5.0)

Identifier: 15.5.4.4
Parent bin: RNA biosynthesis > transcriptional regulation > bZIP  transcription factor superfamily
Child terms with annotated genes: RNA biosynthesis > transcriptional regulation > bZIP  transcription factor superfamily > TGA transcription factor activity > transcription factor (TGA) (3); RNA biosynthesis > transcriptional regulation > bZIP  transcription factor superfamily > TGA transcription factor activity > transcriptional co-activator (BOP) (3)

RNA biosynthesis > transcriptional regulation > bZIP  transcription factor superfamily > TGA transcription factor activity > transcription factor (TGA) (3):
SEGI_04964, SEGI_35374, SEGI_17671

RNA biosynthesis > transcriptional regulation > bZIP  transcription factor superfamily > TGA transcription factor activity > transcriptional co-activator (BOP) (3):
SEGI_17492 SEGI_25486 SEGI_02643
